# Fatty acid degradation - Pengzhenrongella sicca
KEGG pathway psic00071
Organism: Pengzhenrongella sicca (Prokaryotes > Bacteria > Actinomycetota > Pengzhenrongella)
The steps and any description are KEGG's general ones. This genome's genes are matched to them by orthology.
Class: Metabolism > Lipid metabolism

beta-Oxidation (module M00087, partly present)
1. Palmitoyl-CoA => trans-Hexadec-2-enoyl-CoA. Palmitoyl-CoA + FAD <=> trans-Hexadec-2-enoyl-CoA + FADH2 (R01279, EC 1.3.3.6). Catalysed by acyl-CoA oxidase: J4E96_00855.
2. trans-Hexadec-2-enoyl-CoA <=> (S)-3-Hydroxyhexadecanoyl-CoA. Reaction R04738. No gene is listed for this step.
3. (S)-3-Hydroxyhexadecanoyl-CoA <=> 3-Oxopalmitoyl-CoA. Reaction R04737. No gene is listed for this step.
4. 3-Oxopalmitoyl-CoA <=> Tetradecanoyl-CoA + Acetyl-CoA. Tetradecanoyl-CoA + Acetyl-CoA <=> CoA + 3-Oxopalmitoyl-CoA (R03991, EC 2.3.1.16). Catalysed by acetyl-CoA acyltransferase: J4E96_13110.
5. Tetradecanoyl-CoA => trans-Tetradec-2-enoyl-CoA. Tetradecanoyl-CoA + FAD <=> trans-Tetradec-2-enoyl-CoA + FADH2 (R03990, EC 1.3.3.6). Catalysed by acyl-CoA oxidase: J4E96_00855.
6. trans-Tetradec-2-enoyl-CoA <=> (S)-3-Hydroxytetradecanoyl-CoA. Reaction R04740. No gene is listed for this step.
7. (S)-3-Hydroxytetradecanoyl-CoA <=> 3-Oxotetradecanoyl-CoA. Reaction R04739. No gene is listed for this step.
8. 3-Oxotetradecanoyl-CoA <=> Lauroyl-CoA + Acetyl-CoA. Lauroyl-CoA + Acetyl-CoA <=> CoA + 3-Oxotetradecanoyl-CoA (R03858, EC 2.3.1.16). Catalysed by acetyl-CoA acyltransferase: J4E96_13110.
9. Lauroyl-CoA => 2-trans-Dodecenoyl-CoA. Lauroyl-CoA + FAD <=> 2-trans-Dodecenoyl-CoA + FADH2 (R03857, EC 1.3.3.6). Catalysed by acyl-CoA oxidase: J4E96_00855.
10. 2-trans-Dodecenoyl-CoA <=> (S)-3-Hydroxydodecanoyl-CoA. Reaction R04170. No gene is listed for this step.
11. (S)-3-Hydroxydodecanoyl-CoA <=> 3-Oxododecanoyl-CoA. Reaction R04741. No gene is listed for this step.
12. 3-Oxododecanoyl-CoA <=> Decanoyl-CoA + Acetyl-CoA. Decanoyl-CoA + Acetyl-CoA <=> CoA + 3-Oxododecanoyl-CoA (R04742, EC 2.3.1.16). Catalysed by acetyl-CoA acyltransferase: J4E96_13110.
13. Decanoyl-CoA => trans-Dec-2-enoyl-CoA. Decanoyl-CoA + FAD <=> trans-Dec-2-enoyl-CoA + FADH2 (R04754, EC 1.3.3.6). Catalysed by acyl-CoA oxidase: J4E96_00855.
14. trans-Dec-2-enoyl-CoA <=> (S)-Hydroxydecanoyl-CoA. Reaction R04744. No gene is listed for this step.
15. (S)-Hydroxydecanoyl-CoA <=> 3-Oxodecanoyl-CoA. Reaction R04743. No gene is listed for this step.
16. 3-Oxodecanoyl-CoA <=> Octanoyl-CoA + Acetyl-CoA. Octanoyl-CoA + Acetyl-CoA <=> CoA + 3-Oxodecanoyl-CoA (R03778, EC 2.3.1.16). Catalysed by acetyl-CoA acyltransferase: J4E96_13110.
17. Octanoyl-CoA => trans-Oct-2-enoyl-CoA. Octanoyl-CoA + FAD <=> trans-Oct-2-enoyl-CoA + FADH2 (R03777, EC 1.3.3.6). Catalysed by acyl-CoA oxidase: J4E96_00855.
18. trans-Oct-2-enoyl-CoA <=> (S)-3-Hydroxyoctanoyl-CoA. Reaction R04746. No gene is listed for this step.
19. (S)-3-Hydroxyoctanoyl-CoA <=> 3-Oxooctanoyl-CoA. Reaction R04745. No gene is listed for this step.
20. 3-Oxooctanoyl-CoA <=> Hexanoyl-CoA + Acetyl-CoA. Hexanoyl-CoA + Acetyl-CoA <=> CoA + 3-Oxooctanoyl-CoA (R04747, EC 2.3.1.16). Catalysed by acetyl-CoA acyltransferase: J4E96_13110.
21. Hexanoyl-CoA => trans-Hex-2-enoyl-CoA. Hexanoyl-CoA + FAD <=> trans-Hex-2-enoyl-CoA + FADH2 (R04751, EC 1.3.3.6, 1.3.8.1). Catalysed by acyl-CoA oxidase: J4E96_00855; butyryl-CoA dehydrogenase: J4E96_04045.
22. trans-Hex-2-enoyl-CoA <=> (S)-Hydroxyhexanoyl-CoA. Reaction R04749. No gene is listed for this step.
23. (S)-Hydroxyhexanoyl-CoA <=> 3-Oxohexanoyl-CoA. Reaction R04748. No gene is listed for this step.
24. 3-Oxohexanoyl-CoA <=> Butanoyl-CoA + Acetyl-CoA. Acetyl-CoA + Butanoyl-CoA <=> CoA + 3-Oxohexanoyl-CoA (R01177, EC 2.3.1.16, 2.3.1.9). Catalysed by acetyl-CoA C-acetyltransferase: J4E96_00845, J4E96_04060; acetyl-CoA acyltransferase: J4E96_13110.
25. Butanoyl-CoA => Crotonoyl-CoA. Butanoyl-CoA + FAD <=> FADH2 + Crotonoyl-CoA (R01175, EC 1.3.3.6, 1.3.8.1). Catalysed by acyl-CoA oxidase: J4E96_00855; butyryl-CoA dehydrogenase: J4E96_04045.
26. Crotonoyl-CoA <=> (S)-3-Hydroxybutanoyl-CoA. Reaction R03026. No gene is listed for this step.
27. (S)-3-Hydroxybutanoyl-CoA <=> Acetoacetyl-CoA. Reaction R01975. No gene is listed for this step.
28. Acetoacetyl-CoA <=> Acetyl-CoA. 2 Acetyl-CoA <=> CoA + Acetoacetyl-CoA (R00238, EC 2.3.1.16, 2.3.1.9). Catalysed by acetyl-CoA C-acetyltransferase: J4E96_00845, J4E96_04060; acetyl-CoA acyltransferase: J4E96_13110.

Further reactions
  Hexadecanoic acid <=> Palmitoyl-CoA. ATP + Hexadecanoic acid + CoA <=> AMP + Palmitoyl-CoA + Diphosphate (R01280, EC 6.2.1.3). Catalysed by long-chain-fatty-acid---CoA ligase: J4E96_05730, J4E96_06645, J4E96_13365.
  Primary alcohol <=> Aldehyde. Primary alcohol + NAD+ <=> Aldehyde + NADH + H+ (R00623, EC 1.1.1.1). Catalysed by alcohol dehydrogenase: J4E96_00790; acetaldehyde dehydrogenase / alcohol dehydrogenase: adhE (J4E96_15705); alcohol dehydrogenase, propanol-preferring: J4E96_00790, J4E96_06855.
  Oxidized rubredoxin => Reduced rubredoxin. 2 Reduced rubredoxin + NAD+ + H+ <=> 2 Oxidized rubredoxin + NADH (R02000, EC 1.18.1.3). Catalysed by 3-phenylpropionate/trans-cinnamate dioxygenase ferredoxin reductase component: J4E96_00315, J4E96_02825.

Modules complete in this genome
  beta-Oxidation, acyl-CoA synthesis (M00086)
